Organism: Zea mays
Source: MapMan bin assignment (PLAZA 5.0)

Hibernation-promoting factor (1):
- LOC100284918 (ribosome-binding factor PSRP1, chloroplastic-like)

Biogenesis factor (1):
LOC100283570

Biogenesis factor (1):
- LOC100276774 (uncharacterized LOC100276774)

Biogenesis factor (1):
LOC100285891

Biogenesis factor (2):
LOC100276580 LOC103653759

Biogenesis factor (1):
LOC100282982

Biogenesis GTPase (1):
LOC100274162

MapMan bin: Protein biosynthesis > organelle machinery > plastidial ribosome > plastidial ribosome-associated proteins
Identifier: 17.7.2.3
Parent bin: Protein biosynthesis > organelle machinery > plastidial ribosome
Child terms with annotated genes: Protein biosynthesis > organelle machinery > plastidial ribosome > plastidial ribosome-associated proteins > hibernation-promoting factor (PSRP1) (1); Protein biosynthesis > organelle machinery > plastidial ribosome > plastidial ribosome-associated proteins > ribosome biogenesis factor (PAC) (1); Protein biosynthesis > organelle machinery > plastidial ribosome > plastidial ribosome-associated proteins > ribosome biogenesis factor (CRASS) (1); Protein biosynthesis > organelle machinery > plastidial ribosome > plastidial ribosome-associated proteins > ribosome biogenesis factor (RsgA) (1); Protein biosynthesis > organelle machinery > plastidial ribosome > plastidial ribosome-associated proteins > ribosome biogenesis factor (CGL20) (2); Protein biosynthesis > organelle machinery > plastidial ribosome > plastidial ribosome-associated proteins > ribosome biogenesis factor (RBF1) (1); Protein biosynthesis > organelle machinery > plastidial ribosome > plastidial ribosome-associated proteins > ribosome biogenesis GTPase (RgbA) (1)
